A KEGG organism pathway
Organism: Procambarus clarkii (red swamp crayfish) (Eukaryotes > Animals > other Arthropods > Crustaceans)
Projected from a reference pathway through KEGG orthologs, so not all of it need apply to this organism.

[Reactions]
  Malonyl-[acp] methyl ester => 3-Ketoglutaryl-[acp] methyl ester. Malonyl-[acp] methyl ester + Malonyl-[acyl-carrier protein] <=> 3-Ketoglutaryl-[acp] methyl ester + CO2 + Acyl-carrier protein (R10115, EC 2.3.1.179). Catalysed by 3-oxoacyl-[acyl-carrier-protein] synthase II: 123770506.
  Glutaryl-[acp] methyl ester => 3-Ketopimeloyl-[acp] methyl ester. Glutaryl-[acp] methyl ester + Malonyl-[acyl-carrier protein] <=> 3-Ketopimeloyl-[acp] methyl ester + CO2 + Acyl-carrier protein (R10119, EC 2.3.1.179). Catalysed by 3-oxoacyl-[acyl-carrier-protein] synthase II: 123770506.

The pathway described above: Biotin metabolism - Procambarus clarkii (red swamp crayfish)
KEGG pathway pcla00780
Class: Metabolism > Metabolism of cofactors and vitamins
